Organism: Daucus carota
Source: MapMan bin assignment (PLAZA 5.0)

Genes assigned to this bin (1):
- DCAR_006631

MapMan bin: RNA processing > pre-mRNA splicing > U1/U2/U4/U5-associated Sm accessory ribonucleoprotein complex > component Sm-B
Identifier: 16.2.2.1
Parent bin: RNA processing > pre-mRNA splicing > U1/U2/U4/U5-associated Sm accessory ribonucleoprotein complex
